7-cyano-7-deazaguanine biosynthesis in Sediminicurvatus halobius

Class: Purine metabolism. Proteins placed by automatic annotation (unreviewed entries).

Member: 6-carboxytetrahydropterin synthase (EC 4.1.2.50). Genes: DEM34_05205 (A0A2U2N4Z9)
  7,8-dihydroneopterin 3'-triphosphate + H2O = 6-carboxy-5,6,7,8-tetrahydropterin + triphosphate + acetaldehyde + 2 H(+) [RHEA:27966]
